Pathway: C5-Branched dibasic acid metabolism - Rosa chinensis (China rose)
KEGG pathway rcn00660
Organism: Rosa chinensis (China rose) (Eukaryotes > Plants > Eudicots > Rose family)
Genes are placed on KEGG's reference pathway by orthology. The organism may not use every step.
Class: Metabolism > Carbohydrate metabolism

Isoleucine biosynthesis, pyruvate => 2-oxobutanoate (module M00535, partly present)
Step 1: Pyruvate => (R)-2-Methylmalate. Reaction R07399. No gene is listed for this step.
Step 2: (R)-2-Methylmalate <=> 2-Methylmaleate. (R)-2-Methylmalate <=> 2-Methylmaleate + H2O (R03896, EC 4.2.1.35). Catalysed by 3-isopropylmalate/(R)-2-methylmalate dehydratase large subunit: 112197145, 112197147; 3-isopropylmalate/(R)-2-methylmalate dehydratase small subunit: 112177583.
Step 3: 2-Methylmaleate <=> D-erythro-3-Methylmalate. 2-Methylmaleate + H2O <=> D-erythro-3-Methylmalate (R03898, EC 4.2.1.35). Catalysed by 3-isopropylmalate/(R)-2-methylmalate dehydratase large subunit: 112197145, 112197147; 3-isopropylmalate/(R)-2-methylmalate dehydratase small subunit: 112177583.
Step 4: D-erythro-3-Methylmalate <=> 2-Oxobutanoate. 2-Oxobutanoate + CO2 + NADH + H+ <=> D-erythro-3-Methylmalate + NAD+ (R00994, EC 1.1.1.85). Catalysed by 3-isopropylmalate dehydrogenase: 112189403.

Further reactions
Pyruvate => (S)-2-Acetolactate. (S)-2-Acetolactate + CO2 <=> 2 Pyruvate (R00226, EC 2.2.1.6). Catalysed by acetolactate synthase I/II/III large subunit: 112170279, 112175455; acetolactate synthase I/III small subunit: 112165996, 112186520.
